Coenzyme A biosynthesis in Nakamurella multipartita DSM 44233

Class: Cofactor biosynthesis. Proteins placed by automatic annotation (unreviewed entries).

Sub-pathway: CoA from (R)-pantothenate
Step 1 of 5: pantothenate kinase (EC 2.7.1.33). Genes: coaA (Namu_5036, C8XB15)
  (R)-pantothenate + ATP = (R)-4'-phosphopantothenate + ADP + H(+) [RHEA:16373]
Step 3 of 5: phosphopantothenoylcysteine decarboxylase (EC 4.1.1.36); phosphopantothenate--cysteine ligase (CTP) (EC 6.3.2.5). Genes: coaBC (Namu_4160, C8XII4)
  N-[(R)-4-phosphopantothenoyl]-L-cysteine + H(+) = (R)-4'-phosphopantetheine + CO2 [RHEA:16793]
  (R)-4'-phosphopantothenate + L-cysteine + CTP = N-[(R)-4-phosphopantothenoyl]-L-cysteine + CMP + diphosphate + H(+) [RHEA:19397]
Step 4 of 5: pantetheine-phosphate adenylyltransferase (EC 2.7.7.3). Genes: coaD (Namu_1879, C8XH62)
  (R)-4'-phosphopantetheine + ATP + H(+) = 3'-dephospho-CoA + diphosphate [RHEA:19801]
Step 5 of 5: dephospho-CoA kinase (EC 2.7.1.24). Genes: coaE (Namu_3031, C8XAW5)
  3'-dephospho-CoA + ATP = ADP + CoA + H(+) [RHEA:18245]
